A KEGG organism pathway
Organism: Streptomyces tsukubensis (Prokaryotes > Bacteria > Actinomycetota > Streptomyces)
Projected from a reference pathway through KEGG orthologs, so not all of it need apply to this organism.

Reaction sequence 1:
(1) Ammonia => L-Glutamine. ATP + L-Glutamate + Ammonia <=> ADP + Orthophosphate + L-Glutamine (R00253, EC 6.3.1.2). Catalysed by glutamine synthetase: B7R87_04800, B7R87_07590, B7R87_07630, B7R87_07810, B7R87_19360.
(2) L-Glutamine => Carbamoyl phosphate. 2 ATP + L-Glutamine + HCO3- + H2O <=> 2 ADP + Orthophosphate + L-Glutamate + Carbamoyl phosphate (R00575, EC 6.3.5.5). Catalysed by carbamoyl-phosphate synthase large subunit: carB (B7R87_04150); carbamoyl-phosphate synthase small subunit: B7R87_04155.
(3) Carbamoyl phosphate => L-Citrulline. Carbamoyl phosphate + L-Ornithine <=> Orthophosphate + L-Citrulline (R01398, EC 2.1.3.3). Catalysed by ornithine carbamoyltransferase: B7R87_27210.
(4) L-Citrulline => N-(L-Arginino)succinate. ATP + L-Citrulline + L-Aspartate <=> AMP + Diphosphate + N-(L-Arginino)succinate (R01954, EC 6.3.4.5). Catalysed by argininosuccinate synthase: B7R87_04615, B7R87_30315.
(5) N-(L-Arginino)succinate => L-Arginine. N-(L-Arginino)succinate <=> Fumarate + L-Arginine (R01086, EC 4.3.2.1). Catalysed by argininosuccinate lyase: B7R87_04610.
(6) L-Arginine => CO2 + Ammonia. L-Arginine + 2 H2O <=> L-Ornithine + CO2 + 2 Ammonia (R13308, EC 3.5.3.27). Catalysed by arginine dihydrolase: B7R87_00190, B7R87_08095.

Reaction sequence 2:
(1) L-Glutamate => N-Acetyl-L-glutamate. Acetyl-CoA + L-Glutamate <=> CoA + N-Acetyl-L-glutamate (R00259, EC 2.3.1.1). Catalysed by amino-acid N-acetyltransferase: B7R87_19075; glutamate N-acetyltransferase / amino-acid N-acetyltransferase: B7R87_04640; N-acetylglutamate synthase: B7R87_22515.
(2) N-Acetyl-L-glutamate => N-Acetyl-L-glutamate 5-phosphate. ATP + N-Acetyl-L-glutamate <=> ADP + N-Acetyl-L-glutamate 5-phosphate (R02649, EC 2.7.2.8). Catalysed by acetylglutamate kinase: B7R87_04635.
(3) N-Acetyl-L-glutamate 5-phosphate => N-Acetyl-L-glutamate 5-semialdehyde. N-Acetyl-L-glutamate 5-semialdehyde + Orthophosphate + NADP+ <=> N-Acetyl-L-glutamate 5-phosphate + NADPH + H+ (R03443, EC 1.2.1.38). Catalysed by N-acetyl-gamma-glutamyl-phosphate reductase: B7R87_04645.
(4) N-Acetyl-L-glutamate 5-semialdehyde => N-Acetylornithine. N-Acetylornithine + 2-Oxoglutarate <=> N-Acetyl-L-glutamate 5-semialdehyde + L-Glutamate (R02283, EC 2.6.1.11). Catalysed by acetylornithine/N-succinyldiaminopimelate aminotransferase: B7R87_04630.
(5) N-Acetylornithine <=> L-Ornithine. N-Acetylornithine + L-Glutamate <=> L-Ornithine + N-Acetyl-L-glutamate (R02282, EC 2.3.1.35). Catalysed by glutamate N-acetyltransferase / amino-acid N-acetyltransferase: B7R87_04640.

Further reactions:
* L-Arginine => L-Ornithine + Urea. L-Arginine + H2O <=> L-Ornithine + Urea (R00551, EC 3.5.3.1). Catalysed by arginase: B7R87_28750.
* L-Glutamate <=> Ammonia. L-Glutamate + NAD+ + H2O <=> 2-Oxoglutarate + Ammonia + NADH + H+ (R00243, EC 1.4.1.2, 1.4.1.3). Catalysed by glutamate dehydrogenase (NAD(P)+): B7R87_29550; glutamate dehydrogenase: B7R87_10895.
* L-Glutamate <=> Ammonia. L-Glutamate + NADP+ + H2O <=> 2-Oxoglutarate + Ammonia + NADPH + H+ (R00248, EC 1.4.1.3, 1.4.1.4). Catalysed by glutamate dehydrogenase (NAD(P)+): B7R87_29550; glutamate dehydrogenase (NADP+): B7R87_03090.
* L-Arginine <=> L-Citrulline. L-Arginine + H2O <=> L-Citrulline + Ammonia (R00552, EC 3.5.3.6). Catalysed by arginine deiminase: B7R87_27205.
* L-Glutamine => Ammonia. L-Glutamine + H2O <=> L-Glutamate + Ammonia (R00256, EC 3.5.1.2, 6.3.5.5). Catalysed by carbamoyl-phosphate synthase large subunit: carB; carbamoyl-phosphate synthase small subunit: B7R87_04155; phosphoribosylformylglycinamidine synthase subunit PurQ / glutaminase: B7R87_15150.
* Urea => Ammonia + HCO3-. Urea + 2 H2O <=> HCO3- + 2 Ammonia (R13420, EC 3.5.1.5). Catalysed by urease subunit alpha: B7R87_24690; urease subunit gamma/beta: B7R87_24685.
* 2-Oxoglutarate => L-Glutamate. L-Alanine + 2-Oxoglutarate <=> Pyruvate + L-Glutamate (R00258, EC 2.6.1.2). Catalysed by alanine-synthesizing transaminase: B7R87_21580.
* 2-Oxoglutarate => L-Glutamate. L-Aspartate + 2-Oxoglutarate <=> Oxaloacetate + L-Glutamate (R00355, EC 2.6.1.1). Catalysed by aspartate aminotransferase: B7R87_00305, B7R87_20135.

Compounds on the reference map, across all species:
CO2; Ammonia; L-Glutamate; 2-Oxoglutarate; L-Aspartate; L-Arginine; L-Glutamine; L-Ornithine; Urea; Fumarate; Carbamoyl phosphate; HCO3-; L-Citrulline; N-Acetylornithine; N-Acetyl-L-glutamate; Urea-1-carboxylate; N-Acetyl-L-glutamate 5-semialdehyde; N-(L-Arginino)succinate; N-Acetyl-L-glutamate 5-phosphate; N-Acetyl-L-citrulline; LysW-L-glutamate; LysW-L-glutamyl 5-phosphate; LysW-L-glutamate 5-semialdehyde; LysW-L-ornithine

The pathway described above: Arginine biosynthesis - Streptomyces tsukubensis
KEGG pathway stsu00220
Class: Metabolism > Amino acid metabolism

Modules complete in this genome:
* Ornithine biosynthesis, glutamate => ornithine (M00028)
* Arginine biosynthesis, ornithine => arginine (M00844)
* Ornithine-ammonia cycle (M00978)

Related pathways:
* Citrate cycle (TCA cycle); Pyrimidine metabolism; Alanine, aspartate and glutamate metabolism; Arginine and proline metabolism; D-Amino acid metabolism; Nitrogen metabolism
